Organism: Rattus norvegicus (translated from human by orthology)
Evidence: text mining, prediction, high-throughput screens or automatic expansion of pathway diagrams; not curated as such by hand

Text-mined or predicted regulation:
[this gene product] induces transcription of [this gene product] [ExTRI; PMID 21228164, 25309323]
Fezf2 induces transcription of [this gene product] [ExTRI; PMID 21228164]
Transcription factors without a cited paper, each regulates transcription of [this gene product]: Foxa1, Prdm14 [PAZAR, DoRothEA confidence D]; Suz12, Tcf12 [ENCODE-proximal]

Target: Tbr1
Identifier: D4A6N8